Protoporphyrin-IX biosynthesis in Lihuaxuella thermophila

Class: Porphyrin-containing compound metabolism. Proteins placed by automatic annotation (unreviewed entries).

Sub-pathway: 5-aminolevulinate from L-glutamyl-tRNA(Glu)
Step 1 of 2: glutamyl-tRNA reductase (EC 1.2.1.70). Genes: hemA (SAMN05444955_104241, A0A1H8D2X4)
  (S)-4-amino-5-oxopentanoate + tRNA(Glu) + NADP(+) = L-glutamyl-tRNA(Glu) + NADPH + H(+) [RHEA:12344]
Step 2 of 2: glutamate-1-semialdehyde 2,1-aminomutase (EC 5.4.3.8). Genes: hemL (SAMN05444955_104249, A0A1H8D225), hemL (SAMN05444955_11752, A0A1H8IEK1)
  (S)-4-amino-5-oxopentanoate = 5-aminolevulinate [RHEA:14265]

Sub-pathway: coproporphyrinogen-III from 5-aminolevulinate
Step 1 of 4: porphobilinogen synthase (EC 4.2.1.24). Genes: SAMN05444955_104246 (A0A1H8D3J7)
  2 5-aminolevulinate = porphobilinogen + 2 H2O + H(+) [RHEA:24064]
